A KEGG organism pathway
Organism: Emiliania huxleyi (Eukaryotes > Protists > other Eukaryota > Haptophyta)
The steps and any description are KEGG's general ones. This genome's genes are matched to them by orthology.

Reaction sequence 1 (genes listed for only part of it)
(1) L-Glutamate => N-Acetyl-L-glutamate. Acetyl-CoA + L-Glutamate <=> CoA + N-Acetyl-L-glutamate (R00259, EC 2.3.1.1). Catalysed by glutamate N-acetyltransferase / amino-acid N-acetyltransferase: EMIHUDRAFT_231986; amino-acid N-acetyltransferase: NAGS1 (EMIHUDRAFT_464764), EMIHUDRAFT_470402.
(2) N-Acetyl-L-glutamate => N-Acetyl-L-glutamate 5-phosphate. Reaction R02649. No gene is listed for this step.
(3) N-Acetyl-L-glutamate 5-phosphate => N-Acetyl-L-glutamate 5-semialdehyde. N-Acetyl-L-glutamate 5-semialdehyde + Orthophosphate + NADP+ <=> N-Acetyl-L-glutamate 5-phosphate + NADPH + H+ (R03443, EC 1.2.1.38). Catalysed by N-acetyl-gamma-glutamyl-phosphate reductase: EMIHUDRAFT_434425.
(4) N-Acetyl-L-glutamate 5-semialdehyde => N-Acetylornithine. Reaction R02283. No gene is listed for this step.
(5) N-Acetylornithine <=> L-Ornithine. N-Acetylornithine + L-Glutamate <=> L-Ornithine + N-Acetyl-L-glutamate (R02282, EC 2.3.1.35). Catalysed by glutamate N-acetyltransferase / amino-acid N-acetyltransferase: EMIHUDRAFT_231986.

Reaction sequence 2 (genes listed for only part of it)
(1) Ammonia => Carbamoyl phosphate. Reaction R00149. No gene is listed for this step.
(2) Carbamoyl phosphate + L-Ornithine => L-Citrulline. Carbamoyl phosphate + L-Ornithine <=> Orthophosphate + L-Citrulline (R01398, EC 2.1.3.3). Catalysed by ornithine carbamoyltransferase: EMIHUDRAFT_204139, OCT1 (EMIHUDRAFT_236460).
(3) L-Citrulline + L-Aspartate => N-(L-Arginino)succinate. Reaction R01954. No gene is listed for this step.
(4) N-(L-Arginino)succinate => L-Arginine + Fumarate. N-(L-Arginino)succinate <=> Fumarate + L-Arginine (R01086, EC 4.3.2.1). Catalysed by argininosuccinate lyase: ASL1 (EMIHUDRAFT_456474), ASL2 (EMIHUDRAFT_632036).
(5) L-Arginine => L-Ornithine + Urea. L-Arginine + H2O <=> L-Ornithine + Urea (R00551, EC 3.5.3.1). Catalysed by arginase: EMIHUDRAFT_444058, ARG1 (EMIHUDRAFT_573947).

Further reactions
- Ammonia => L-Glutamine. ATP + L-Glutamate + Ammonia <=> ADP + Orthophosphate + L-Glutamine (R00253, EC 6.3.1.2). Catalysed by glutamine synthetase: GLN4 (EMIHUDRAFT_437187), GLN5 (EMIHUDRAFT_470023), GLN1 (EMIHUDRAFT_69253).
- L-Glutamate <=> Ammonia. L-Glutamate + NAD+ + H2O <=> 2-Oxoglutarate + Ammonia + NADH + H+ (R00243, EC 1.4.1.2). Catalysed by glutamate dehydrogenase: EMIHUDRAFT_433762.
- L-Glutamine => Ammonia. L-Glutamine + H2O <=> L-Glutamate + Ammonia (R00256, EC 3.5.1.2). Catalysed by glutaminase: EMIHUDRAFT_470892, EMIHUDRAFT_64305, EMIHUDRAFT_68199.
- Urea => Ammonia + HCO3-. Urea + 2 H2O <=> HCO3- + 2 Ammonia (R13420, EC 3.5.1.5). Catalysed by urease: URE1 (EMIHUDRAFT_423558), URE2 (EMIHUDRAFT_423772).
- 2-Oxoglutarate => L-Glutamate. L-Alanine + 2-Oxoglutarate <=> Pyruvate + L-Glutamate (R00258, EC 2.6.1.2). Catalysed by alanine transaminase: EMIHUDRAFT_417644, EMIHUDRAFT_447795.
- 2-Oxoglutarate => L-Glutamate. L-Aspartate + 2-Oxoglutarate <=> Oxaloacetate + L-Glutamate (R00355, EC 2.6.1.1). Catalysed by aspartate aminotransferase, mitochondrial: EMIHUDRAFT_413787, EMIHUDRAFT_421493, EMIHUDRAFT_467854.

Name of this pathway: Arginine biosynthesis - Emiliania huxleyi
KEGG pathway ehx00220
Class: Metabolism > Amino acid metabolism
